Organism: Candidatus Odinarchaeum yellowstonii, genome GCA_001940665.2 (Asgardarchaeota); 4 of 10 orthologous groups of one pathway present.

- PorA, Pyruvate:ferredoxin oxidoreductase or related 2-oxoacid:ferredoxin oxidoreductase, alpha subunit (COG0674; EC 1.2.7.1): OdinLCB4_001850 (WEU40696.1, 570 aa), OdinLCB4_003420 (WEU40969.1, 398 aa), OdinLCB4_005935 (WEU41083.1, 425 aa)
- PorB, Pyruvate:ferredoxin oxidoreductase or related 2-oxoacid:ferredoxin oxidoreductase, beta subunit (COG1013; EC 1.2.7.1): OdinLCB4_001855 (WEU40697.1, 288 aa), OdinLCB4_003425 (WEU40970.1, 305 aa), OdinLCB4_005930 (WEU40008.1, 322 aa)
- PorG, Pyruvate:ferredoxin oxidoreductase or related 2-oxoacid:ferredoxin oxidoreductase, gamma subunit (COG1014; EC 1.2.7.1): OdinLCB4_001850 (WEU40696.1, 570 aa), OdinLCB4_003410 (WEU40967.1, 189 aa), OdinLCB4_005945 (WEU40010.1, 187 aa)
- PorD, Pyruvate:ferredoxin oxidoreductase or related 2-oxoacid:ferredoxin oxidoreductase, delta subunit (COG1144; EC 1.2.7.1): OdinLCB4_003415 (WEU40968.1, 87 aa), OdinLCB4_005940 (WEU40009.1, 93 aa)
Not found in this genome: AcoB (COG0022), AceF (COG0508), AcoA (COG1071), PflD (COG1882), AceE (COG2609), PDC1 (COG3961)

Pathway or system: Pyruvate oxidation.
